Tetrahydrofolate biosynthesis in Mucilaginibacter pineti

Class: Cofactor biosynthesis. Proteins placed by automatic annotation (unreviewed entries).

Sub-pathway: 2-amino-4-hydroxy-6-hydroxymethyl-7,8-dihydropteridine diphosphate from 7,8-dihydroneopterin triphosphate
Step 3 of 4: dihydroneopterin aldolase (EC 4.1.2.25). Genes: SAMN05216464_101276 (A0A1G6TER2)
  7,8-dihydroneopterin = 6-hydroxymethyl-7,8-dihydropterin + glycolaldehyde [RHEA:10540]

Sub-pathway: 5,6,7,8-tetrahydrofolate from 7,8-dihydrofolate
Step 1 of 1: dihydrofolate reductase (EC 1.5.1.3). Genes: SAMN05216464_11269 (A0A1G7HXK3)
  (6S)-5,6,7,8-tetrahydrofolate + NADP(+) = 7,8-dihydrofolate + NADPH + H(+) [RHEA:15009]

Not placed at a step:
Other members. Genes: SAMN05216464_11293 (A0A1G7HZH2)
